Organism: Tenacibaculum lutimaris. Proteins placed by automatic annotation (unreviewed entries).

Other members. Genes: C8N26_2155 (A0A420DZB7)

Pathway: dimethylallyl diphosphate biosynthesis (isoprenoid biosynthesis) in Tenacibaculum lutimaris.
